Coenzyme A biosynthesis in Helicobacter didelphidarum

Class: Cofactor biosynthesis. Proteins placed by automatic annotation (unreviewed entries).

Sub-pathway: CoA from (R)-pantothenate
Step 1 of 5: pantothenate kinase (EC 2.7.1.33). Genes: coaX (CQA53_07205, A0A3D8IJ13)
  (R)-pantothenate + ATP = (R)-4'-phosphopantothenate + ADP + H(+) [RHEA:16373]
Step 4 of 5: pantetheine-phosphate adenylyltransferase (EC 2.7.7.3). Genes: coaD (CQA53_07860, A0A3D8IGB3)
  (R)-4'-phosphopantetheine + ATP + H(+) = 3'-dephospho-CoA + diphosphate [RHEA:19801]
Step 5 of 5: dephospho-CoA kinase (EC 2.7.1.24). Genes: coaE (CQA53_09730, A0A3D8IA96)
  3'-dephospho-CoA + ATP = ADP + CoA + H(+) [RHEA:18245]
